MapMan bin: Vesicle trafficking > post-Golgi trafficking > clathrin coated vesicle (CCV) machinery > AP-3 cargo adaptor complex > large subunit beta (AP3B)
Species: Oryza alta
Database: MapMan bin assignment (PLAZA 5.0)
Identifier: 22.3.1.4.2
Parent bin: Vesicle trafficking > post-Golgi trafficking > clathrin coated vesicle (CCV) machinery > AP-3 cargo adaptor complex

Genes assigned to this bin (2):
- GWHGAZTO059480
- GWHGAZTO007171
